# Ether lipid metabolism - Asterias amurensis (Northern Pacific seastar)
KEGG pathway aamu00565
Organism: Asterias amurensis (Northern Pacific seastar) (Eukaryotes > Animals > other Deuterostomes > Echinoderms)
Genes are placed on KEGG's reference pathway by orthology. The organism may not use every step.
Only part of this genome's gene assignments is listed here.
Class: Metabolism > Lipid metabolism

Reactions
1-(1-Alkenyl)-sn-glycero-3-phosphocholine => sn-Glycero-3-phosphocholine. 1-(1-Alkenyl)-sn-glycero-3-phosphocholine + H2O <=> Aldehyde + sn-Glycero-3-phosphocholine (R02745, EC 3.3.2.2). Catalysed by alkenylglycerophosphocholine hydrolase: 139954030.
sn-Glycero-3-phosphoethanolamine => 1-(1-Alkenyl)-sn-glycero-3-phosphoethanolamine. 1-(1-Alkenyl)-sn-glycero-3-phosphoethanolamine + H2O <=> Aldehyde + sn-Glycero-3-phosphoethanolamine (R03415, EC 3.3.2.2). Catalysed by alkenylglycerophosphocholine hydrolase: 139954030.
O-1-Alk-1-enyl-2-acyl-sn-glycero-3-phosphoethanolamine => 1-(1-Alkenyl)-sn-glycero-3-phosphoethanolamine. O-1-Alk-1-enyl-2-acyl-sn-glycero-3-phosphoethanolamine + H2O <=> 1-(1-Alkenyl)-sn-glycero-3-phosphoethanolamine + Carboxylate (R07379, EC 3.1.1.4). Catalysed by secretory phospholipase A2: 139939377; phospholipase B1, membrane-associated: 139940970; calcium-independent phospholipase A2: 139943663.
1-(1-Alkenyl)-sn-glycero-3-phosphoethanolamine => 1-(1-Alkenyl)-sn-glycero-3-phosphate. 1-(1-Alkenyl)-sn-glycero-3-phosphoethanolamine + H2O <=> 1-(1-Alkenyl)-sn-glycero-3-phosphate + Ethanolamine (R07388, EC 3.1.4.39). Catalysed by lysophospholipase D: 139939207.
O-1-Alk-1-enyl-2-acyl-sn-glycero-3-phosphoethanolamine <=> 1-Alkenyl-2-acylglycerol. O-1-Alk-1-enyl-2-acyl-sn-glycero-3-phosphoethanolamine + CMP <=> 1-Alkenyl-2-acylglycerol + CDP-ethanolamine (R07384, EC 2.7.8.1). Catalysed by ethanolaminephosphotransferase: 139952207.
O-1-Alk-1-enyl-2-acyl-sn-glycero-3-phosphoethanolamine => 2-Acyl-1-(1-alkenyl)-sn-glycero-3-phosphate. O-1-Alk-1-enyl-2-acyl-sn-glycero-3-phosphoethanolamine + H2O <=> 2-Acyl-1-(1-alkenyl)-sn-glycero-3-phosphate + Ethanolamine (R07385, EC 3.1.4.4). Catalysed by phospholipase D1/2: 139939965; phospholipase D3/4: 139954354.
2-Acetyl-1-alkyl-sn-glycero-3-phosphocholine => 1-Organyl-2-lyso-sn-glycero-3-phosphocholine. 2-Acetyl-1-alkyl-sn-glycero-3-phosphocholine + H2O <=> 1-Organyl-2-lyso-sn-glycero-3-phosphocholine + Acetate (R04452, EC 3.1.1.47). Catalysed by platelet-activating factor acetylhydrolase: 139951392; platelet-activating factor acetylhydrolase IB subunit alpha: 139938356; platelet-activating factor acetylhydrolase IB subunit beta/gamma: 139951290.
1-Organyl-2-lyso-sn-glycero-3-phosphocholine => 2-Acetyl-1-alkyl-sn-glycero-3-phosphocholine. Acetyl-CoA + 1-Organyl-2-lyso-sn-glycero-3-phosphocholine <=> CoA + 2-Acetyl-1-alkyl-sn-glycero-3-phosphocholine (R03437, EC 2.3.1.67). Catalysed by lysophosphatidylcholine acyltransferase / lyso-PAF acetyltransferase: 139934485.
1-Organyl-2-lyso-sn-glycero-3-phosphocholine => 1-Radyl-2-acyl-sn-glycero-3-phosphocholine. Acyl-CoA + 1-Organyl-2-lyso-sn-glycero-3-phosphocholine <=> CoA + 1-Radyl-2-acyl-sn-glycero-3-phosphocholine (R03438, EC 2.3.1.23). Catalysed by lysophosphatidylcholine acyltransferase / lyso-PAF acetyltransferase: 139934485.
1-Radyl-2-acyl-sn-glycero-3-phosphocholine => 1-Organyl-2-lyso-sn-glycero-3-phosphocholine. 1-Radyl-2-acyl-sn-glycero-3-phosphocholine + H2O <=> 1-Organyl-2-lyso-sn-glycero-3-phosphocholine + Carboxylate (R07387, EC 3.1.1.4). Catalysed by secretory phospholipase A2: 139939377; phospholipase B1, membrane-associated: 139940970; calcium-independent phospholipase A2: 139943663.
1-Alkyl-2-acylglycerol => 1-Alkyl-2-acylglycerophosphoethanolamine. CDP-ethanolamine + 1-Alkyl-2-acylglycerol <=> CMP + 1-Alkyl-2-acylglycerophosphoethanolamine (R06364, EC 2.7.8.1). Catalysed by ethanolaminephosphotransferase: 139952207.
1-Alkyl-2-acylglycerophosphoethanolamine => O-1-Alk-1-enyl-2-acyl-sn-glycero-3-phosphoethanolamine. 1-Alkyl-2-acylglycerophosphoethanolamine + 2 Ferrocytochrome b5 + Oxygen + 2 H+ <=> O-1-Alk-1-enyl-2-acyl-sn-glycero-3-phosphoethanolamine + 2 Ferricytochrome b5 + 2 H2O (R04571, EC 1.14.19.77). Catalysed by plasmanylethanolamine desaturase: 139934347.
Galactosyl-1-alkyl-2-acylglycerol => Seminolipid. 3'-Phosphoadenylyl sulfate + Galactosyl-1-alkyl-2-acylglycerol <=> Adenosine 3',5'-bisphosphate + Seminolipid (R10805, EC 2.8.2.11). Catalysed by galactosylceramide sulfotransferase: 139939408.
Acylglycerone phosphate => O-Alkylglycerone phosphate. Acylglycerone phosphate + Long-chain alcohol <=> O-Alkylglycerone phosphate + Long-chain acid anion (R04311, EC 2.5.1.26). Catalysed by alkyldihydroxyacetonephosphate synthase: 139937353.
